# Galactose metabolism - Candidatus Thiocaldithrix dubininis
KEGG pathway tdu00052
Organism: Candidatus Thiocaldithrix dubininis (Prokaryotes > Bacteria > other Gammaproteobacteria > Thiocaldithrix)
Genes are placed on KEGG's reference pathway by orthology. The organism may not use every step.
Class: Metabolism > Carbohydrate metabolism

## Reactions
  UDP-alpha-D-galactose <=> UDP-glucose. UDP-glucose <=> UDP-alpha-D-galactose (R00291, EC 5.1.3.2). Catalysed by UDP-glucose 4-epimerase: galE (QJT80_06015).
  D-Tagatose 6-phosphate <=> D-Tagatose 1,6-bisphosphate. D-Tagatose 6-phosphate + ATP <=> D-Tagatose 1,6-bisphosphate + ADP (R03236, EC 2.7.1.11). Catalysed by 6-phosphofructokinase 1: QJT80_10445.
  D-Tagatose 6-phosphate <=> D-Tagatose 1,6-bisphosphate. CTP + D-Tagatose 6-phosphate <=> CDP + D-Tagatose 1,6-bisphosphate (R03237, EC 2.7.1.11). Catalysed by 6-phosphofructokinase 1: QJT80_10445.
  D-Tagatose 6-phosphate <=> D-Tagatose 1,6-bisphosphate. UTP + D-Tagatose 6-phosphate <=> UDP + D-Tagatose 1,6-bisphosphate (R03238, EC 2.7.1.11). Catalysed by 6-phosphofructokinase 1: QJT80_10445.
  D-Tagatose 6-phosphate <=> D-Tagatose 1,6-bisphosphate. ITP + D-Tagatose 6-phosphate <=> IDP + D-Tagatose 1,6-bisphosphate (R03239, EC 2.7.1.11). Catalysed by 6-phosphofructokinase 1: QJT80_10445.
  alpha-D-Glucose <=> alpha-D-Glucose 6-phosphate. ATP + alpha-D-Glucose <=> ADP + alpha-D-Glucose 6-phosphate (R01786, EC 2.7.1.2). Catalysed by glucokinase: QJT80_02075.
  D-Glucose 1-phosphate <=> UDP-glucose. UTP + D-Glucose 1-phosphate <=> Diphosphate + UDP-glucose (R00289, EC 2.7.7.9). Catalysed by UTP--glucose-1-phosphate uridylyltransferase: galU (QJT80_11090).
  D-Glucose 1-phosphate <=> alpha-D-Glucose 6-phosphate (R00959, EC 5.4.2.2). Catalysed by phosphoglucomutase: QJT80_11140.
